External stimuli response > toxic compounds > arsenic
Punica granatum, MapMan bin assignment (PLAZA 5.0)

Identifier: 26.7.2
Parent bin: External stimuli response > toxic compounds
Child terms with annotated genes: External stimuli response > toxic compounds > arsenic > arsenate reductase (ACR2) (2); External stimuli response > toxic compounds > arsenic > arsenate reductase (HAC) (4); External stimuli response > toxic compounds > arsenic > glutathione-mediated detoxification (5); External stimuli response > toxic compounds > arsenic > vacuolar sequestration (2)

External stimuli response > toxic compounds > arsenic > arsenate reductase (ACR2) (2):
- PGR004G1868
- PGR004G2181

External stimuli response > toxic compounds > arsenic > arsenate reductase (HAC) (4):
PGR119G1572, PGR031G3839, PGR142G1340, PGR102G0803

External stimuli response > toxic compounds > arsenic > glutathione-mediated detoxification (5):
- PGR004G0093
- PGR004G1017
- PGR044G2591
- PGR142G0118
- PGR142G1431

External stimuli response > toxic compounds > arsenic > vacuolar sequestration (2):
- PGR031G2066
- PGR083G0328
